N-acetylneuraminate degradation in Buttiauxella agrestis ATCC 33320

Class: Amino-sugar metabolism. Proteins placed by automatic annotation (unreviewed entries).

Sub-pathway: D-fructose 6-phosphate from N-acetylneuraminate
Step 1 of 5: N-acetylneuraminate lyase (EC 4.1.3.3). Genes: nanA (GBAG_3697, A0A085G1X9)
  aceneuramate = aldehydo-N-acetyl-D-mannosamine + pyruvate [RHEA:23296]
Step 3 of 5: N-acylglucosamine-6-phosphate 2-epimerase (EC 5.1.3.9). Genes: nanE (GBAG_0519, A0A085GK27)
  an N-acyl-D-glucosamine 6-phosphate = an N-acyl-D-mannosamine 6-phosphate [RHEA:23932]
Step 5 of 5: glucosamine-6-phosphate deaminase (EC 3.5.99.6). Genes: nagB (GBAG_1093, A0A085GG79)
  alpha-D-glucosamine 6-phosphate + H2O = beta-D-fructose 6-phosphate + NH4(+) [RHEA:12172]
